Organism: Treponema brennaborense DSM 12168. Proteins placed by automatic annotation (unreviewed entries).

Member: phenylacetate--CoA ligase (EC 6.2.1.30). Genes: Trebr_1986 (F4LJM2), Trebr_0670 (F4LQ91)
  2-phenylacetate + ATP + CoA = phenylacetyl-CoA + AMP + diphosphate [RHEA:20956]

Pathway: phenylacetate degradation (aromatic compound metabolism) in Treponema brennaborense DSM 12168.
